Clusters of the STRING functional association network
Organism: Cicer arietinum

Calcium transport, and Calcium ion transmembrane transport: LOC101493123, LOC101488223, LOC101490852, LOC101505490, LOC101512695, LOC101506596, LOC101499463, LOC101503819, LOC101508324, LOC101494795, LOC101498277, LOC101498942, LOC101505452, LOC101491994, LOC101501073, LOC101495019, LOC101491688, LOC101511899, LOC101501848, LOC101492354, LOC101510193, LOC101507858, LOC101507334, LOC101512684, LOC101512366, LOC101506580, LOC101512145, LOC101494236, LOC101503032, LOC101492061, LOC101491342, LOC101500602, LOC101508192, LOC101491988, LOC101489659, LOC101506007, LOC101492347, LOC101510850, LOC101503235, LOC101497959, LOC101514268
P-type calcium transporter activity, and Dynamin GTPase effector domain: LOC101493123, LOC101488223, LOC101490852, LOC101506596, LOC101499463, LOC101494795, LOC101498942, LOC101505452, LOC101491994, LOC101501073, LOC101491688, LOC101511899, LOC101501848, LOC101507858, LOC101507334, LOC101512684, LOC101512366, LOC101512145, LOC101494236, LOC101492061, LOC101491342, LOC101508192, LOC101491988, LOC101506007, LOC101492347, LOC101497959
P-type calcium transporter activity, and Dynamin GTPase effector domain: LOC101493123, LOC101488223, LOC101490852, LOC101499463, LOC101494795, LOC101505452, LOC101491994, LOC101501073, LOC101491688, LOC101511899, LOC101501848, LOC101507858, LOC101507334, LOC101512684, LOC101512366, LOC101494236, LOC101492061, LOC101491342, LOC101491988, LOC101506007, LOC101492347
P-type ATPase, subfamily IIB, and Dynamin GTPase effector domain: LOC101493123, LOC101488223, LOC101490852, LOC101499463, LOC101494795, LOC101505452, LOC101491994, LOC101501073, LOC101511899, LOC101501848, LOC101507858, LOC101512684, LOC101492061, LOC101491342, LOC101506007, LOC101492347
Ca2+-ATPase N terminal autoinhibitory domain, and Dynamin GTPase effector domain: LOC101493123, LOC101488223, LOC101511899, LOC101512684, LOC101491342, LOC101492347
P-type ATPase, subfamily IIB, and Eukaryotic homologues of bacterial periplasmic substrate binding proteins.: LOC101499463, LOC101505452, LOC101491994, LOC101501073, LOC101492061, LOC101506007
P-type calcium transporter activity: LOC101491688, LOC101507334, LOC101512366, LOC101494236, LOC101491988
Calcium/proton exchanger, and rRNA small subunit methyltransferase G: LOC101505490, LOC101512695, LOC101503819, LOC101508324, LOC101495019, LOC101510193, LOC101506580, LOC101503032, LOC101500602, LOC101489659, LOC101510850, LOC101503235, LOC101514268
Calcium/proton exchanger, and rRNA small subunit methyltransferase G: LOC101506580, LOC101503032, LOC101500602, LOC101489659, LOC101510850, LOC101503235
Sigma-70 region 3, and CTP synthase: LOC101510917, LOC101498946, LOC101499497, LOC101511856, LOC101509067
Mixed, incl. P-type ATPase, subfamily IIIA, and Na+/H+ exchanger: LOC101494838, LOC101490145, LOC101501416, LOC101492129, LOC101500148, LOC101507864
Mixed, incl. Multicopper oxidase, and P-type ATPase, subfamily IB: LOC101489861, LOC101505803, LOC101510634, LOC101492022, LOC101497233, LOC101501125, LOC101514082, LOC101498682, LOC101507664, LOC101491415, LOC101494017, LOC101496053, LOC101491505, LOC101495194, LOC101496285, LOC101493388, LOC101493723, LOC101504144, LOC101498160, LOC101504465, LOC101488638, LOC101503523, LOC101510707, LOC101510712, LOC101494595, LOC101507723, LOC101510384, LOC101500347, LOC101509530, LOC101496880, LOC101500669, LOC101496348, LOC101489107, LOC101515454, LOC101512870, LOC101509766, LOC101494616, LOC101497652, LOC101489865, LOC101494319, LOC101490857, LOC101498342, LOC101510333, LOC101509494, LOC101502227, LOC105851763, LOC105851870, LOC101504726, LOC101514400, LOC101498105, LOC101515614, LOC101489035, LOC101511887, LOC101498869, LOC101500893, plantacyanin
Multicopper oxidase, and Glyoxal oxidase N-terminus: LOC101510634, LOC101501125, LOC101498682, LOC101507664, LOC101494017, LOC101491505, LOC101495194, LOC101496285, LOC101493388, LOC101493723, LOC101504144, LOC101503523, LOC101510707, LOC101510712, LOC101510384, LOC101515454, LOC101512870, LOC101509766, LOC101494616, LOC101497652, LOC101489865, LOC101494319, LOC101509494, LOC101514400, LOC101498105, LOC101489035, LOC101498869, LOC101500893, plantacyanin
Multicopper oxidase, and Glyoxal oxidase N-terminus: LOC101501125, LOC101498682, LOC101494017, LOC101491505, LOC101495194, LOC101496285, LOC101493388, LOC101493723, LOC101504144, LOC101503523, LOC101510707, LOC101510712, LOC101515454, LOC101512870, LOC101509766, LOC101494616, LOC101497652, LOC101489865, LOC101509494, LOC101514400, LOC101498105, LOC101489035, LOC101498869, plantacyanin
Laccase, third cupredoxin domain, and Ascorbate oxidase homologue, first cupredoxin domain: LOC101501125, LOC101498682, LOC101494017, LOC101491505, LOC101495194, LOC101493723, LOC101503523, LOC101510712, LOC101512870, LOC101494616, LOC101497652, LOC101489865, LOC101509494, LOC101498105, LOC101489035, plantacyanin
Laccase, third cupredoxin domain, and Glyoxal oxidase N-terminus: LOC101501125, LOC101498682, LOC101494017, LOC101491505, LOC101493723, LOC101510712, LOC101494616, LOC101497652, LOC101509494, plantacyanin
Laccase, third cupredoxin domain, and Glyoxal oxidase N-terminus: LOC101498682, LOC101491505, LOC101493723, LOC101510712, LOC101497652
Mixed, incl. Ascorbate oxidase homologue, third cupredoxin domain, and Ferroportin-1: LOC101493388, LOC101504144, LOC101510707, LOC101515454, LOC101509766, LOC101514400
Mixed, incl. P-type ATPase, subfamily IB, and Heavy metal binding protein HIPP-like: LOC101489861, LOC101505803, LOC101492022, LOC101497233, LOC101514082, LOC101491415, LOC101496053, LOC101498160, LOC101504465, LOC101488638, LOC101494595, LOC101507723, LOC101500347, LOC101509530, LOC101496880, LOC101500669, LOC101496348, LOC101489107, LOC101490857, LOC101498342, LOC101510333, LOC101502227, LOC105851763, LOC105851870, LOC101504726, LOC101515614, LOC101511887
Copper ion transport, and Heavy metal binding protein HIPP-like: LOC101489861, LOC101497233, LOC101514082, LOC101491415, LOC101496053, LOC101498160, LOC101504465, LOC101488638, LOC101494595, LOC101507723, LOC101500347, LOC101496880, LOC101500669, LOC101496348, LOC101489107, LOC101498342, LOC101510333, LOC105851763, LOC105851870, LOC101504726, LOC101515614, LOC101511887
Copper ion transport, and Heavy metal binding protein HIPP-like: LOC101497233, LOC101491415, LOC101498160, LOC101504465, LOC101488638, LOC101500347, LOC101496880, LOC101500669, LOC101496348, LOC101489107, LOC101498342, LOC101510333, LOC105851763, LOC101504726, LOC101515614, LOC101511887
Copper ion transport, and Heavy metal binding protein HIPP-like: LOC101497233, LOC101491415, LOC101498160, LOC101488638, LOC101500347, LOC101496880, LOC101500669, LOC101496348, LOC101498342, LOC105851763, LOC101511887
Mixed, incl. P-type divalent copper transporter activity, and P-type zinc transporter activity: LOC101497233, LOC101498160, LOC101500347, LOC101496880, LOC105851763, LOC101511887
P-type zinc transporter activity, and Magnesium transporter NIPA: LOC101505803, LOC101492022, LOC101509530, LOC101490857, LOC101502227
Mixed, incl. Methyl jasmonate esterase activity, and Ascorbate oxidase homologue, first cupredoxin domain: LOC101492680, LOC101508450, LOC101492328, LOC101493850, LOC101514938, LOC101513322, LOC101488360, LOC101503162, LOC101509511, LOC101506283, LOC101506817
Mixed, incl. Haemolysin-III related, and Ascorbate oxidase homologue, first cupredoxin domain: LOC101492680, LOC101493850, LOC101514938, LOC101513322, LOC101503162, LOC101506817
Methyl jasmonate esterase activity, and Ascorbate oxidase homologue, second cupredoxin domain: LOC101508450, LOC101492328, LOC101488360, LOC101509511, LOC101506283
Mixed, incl. Serine incorporator (Serinc), and Zinc finger, UBP-type: LOC101510407, LOC101502168, LOC101497449, LOC101500367, LOC101497568, LOC101501437, LOC101500482, LOC101489045, LOC101514248, LOC101489829, LOC101492978, LOC101507192, LOC101515241, LOC101512844, LOC101490933, LOC101509744, LOC101510087, LOC101513312, LOC101512985, LOC101502491, LOC101495175, LOC101501959, LOC101494425, LOC101511619, LOC101506380, LOC101510320, LOC101504446, LOC101505535
Mixed, incl. Serine incorporator (Serinc), and Thaumatin family: LOC101500367, LOC101497568, LOC101501437, LOC101500482, LOC101489045, LOC101489829, LOC101492978, LOC101515241, LOC101509744, LOC101510087, LOC101495175, LOC101494425, LOC101511619, LOC101506380, LOC101510320, LOC101505535
Mixed, incl. Serine incorporator (Serinc), and S-locus-specific glycoprotein/EP1: LOC101500367, LOC101497568, LOC101501437, LOC101500482, LOC101489045, LOC101515241, LOC101509744, LOC101494425, LOC101511619, LOC101506380, LOC101510320
Serine incorporator (Serinc), and Zn-finger in ubiquitin-hydrolases and other protein: LOC101500367, LOC101489045, LOC101515241, LOC101509744, LOC101494425
Mixed, incl. Peptidyl-tRNA hydrolase, and YchF, N-terminal: LOC101514983, NAC35, LOC101490406, LOC101513618, LOC101495333, LOC101496774
Mixed, incl. BRCA1-associated protein 2, and Venom allergen 5-like: LOC101510407, LOC101502168, LOC101514248, LOC101507192, LOC101513312, LOC101502491
Transition metal ion transport, and Dimerisation domain of Zinc Transporter: LOC101501721, LOC101492796, LOC101500892, LOC101498100, LOC101514193, LOC101505281, LOC101507024, LOC101498895, FER1, LOC101510655, LOC101498009, LOC101500501, LOC101510023, FER3, LOC101510348, LOC101498840, LOC101515332, LOC101513785, LOC101504492, LOC101504600, LOC101499171, LOC101513279, LOC101497958, LOC101501923, LOC101506428, LOC101489317, LOC101491996, LOC101495795, LOC101489208, LOC101491784, LOC101512096, LOC101512428, LOC101488779, LOC101503422, LOC101501520, LOC101493243, LOC101512438, LOC101494307, LOC101513962, LOC101515280, LOC101488246, LOC101499324, LOC101499003, LOC101498561, LOC101504230, LOC101513677, LOC101494374, LOC101490593, LOC101491211, LOC101500204, LOC101510252, LOC101505376, LOC101488694, LOC101505270, LOC101500331, LOC101497022, LOC101503009, LOC101492892, LOC101513702
Transition metal ion transport, and Dimerisation domain of Zinc Transporter: LOC101501721, LOC101492796, LOC101498100, LOC101514193, LOC101505281, LOC101507024, FER1, LOC101510655, LOC101498009, LOC101500501, LOC101510023, FER3, LOC101510348, LOC101498840, LOC101513785, LOC101504492, LOC101504600, LOC101499171, LOC101513279, LOC101497958, LOC101501923, LOC101506428, LOC101489317, LOC101491996, LOC101495795, LOC101489208, LOC101491784, LOC101512096, LOC101512428, LOC101488779, LOC101503422, LOC101501520, LOC101493243, LOC101512438, LOC101494307, LOC101515280, LOC101488246, LOC101499324, LOC101499003, LOC101504230, LOC101513677, LOC101494374, LOC101490593, LOC101491211, LOC101500204, LOC101510252, LOC101505376, LOC101488694, LOC101505270, LOC101500331, LOC101492892, LOC101513702
Zinc ion transmembrane transport, and NRAMP family: LOC101492796, LOC101498100, LOC101514193, LOC101505281, LOC101507024, FER1, LOC101510655, LOC101500501, FER3, LOC101510348, LOC101513785, LOC101504492, LOC101504600, LOC101499171, LOC101513279, LOC101497958, LOC101501923, LOC101506428, LOC101489317, LOC101491996, LOC101495795, LOC101491784, LOC101501520, LOC101493243, LOC101512438, LOC101494307, LOC101515280, LOC101488246, LOC101499324, LOC101499003, LOC101504230, LOC101513677, LOC101491211, LOC101500204, LOC101505376, LOC101488694, LOC101500331, LOC101492892
Zinc ion transmembrane transport, and Dimerisation domain of Zinc Transporter: LOC101492796, LOC101514193, LOC101507024, LOC101510655, LOC101500501, FER3, LOC101510348, LOC101504492, LOC101504600, LOC101513279, LOC101501923, LOC101506428, LOC101491996, LOC101491784, LOC101501520, LOC101493243, LOC101512438, LOC101494307, LOC101515280, LOC101488246, LOC101504230, LOC101513677, LOC101491211, LOC101500204, LOC101505376, LOC101488694, LOC101500331
Zinc ion transmembrane transport, and Cation efflux family: LOC101492796, LOC101507024, LOC101510655, LOC101500501, LOC101510348, LOC101504492, LOC101504600, LOC101513279, LOC101501923, LOC101491996, LOC101491784, LOC101501520, LOC101493243, LOC101512438, LOC101494307, LOC101515280, LOC101504230, LOC101513677, LOC101491211, LOC101500204, LOC101505376, LOC101500331
Zinc ion transmembrane transport, and Cation efflux family: LOC101492796, LOC101507024, LOC101510655, LOC101500501, LOC101510348, LOC101504492, LOC101501923, LOC101491784, LOC101501520, LOC101493243, LOC101512438, LOC101494307, LOC101513677, LOC101491211, LOC101500204, LOC101500331
Cation efflux family, and Zinc/iron permease: LOC101510348, LOC101501923, LOC101491784, LOC101501520, LOC101493243, LOC101512438, LOC101494307, LOC101513677, LOC101500204, LOC101500331
